Organism: Brachypodium distachyon
Source: MapMan bin assignment (PLAZA 5.0)

Genes assigned to this bin (1):
- LOC100827594 (WD repeat-containing protein 70)

MapMan bin: Protein homeostasis > ubiquitin-proteasome system > ubiquitin-fold protein conjugation > Cullin-based ubiquitylation complexes > CUL4-DDB1 E3 ubiquitin ligase complexes > substrate adaptor activities > substrate adaptor (OZS3)
Identifier: 19.2.2.8.3.4.1
Parent bin: Protein homeostasis > ubiquitin-proteasome system > ubiquitin-fold protein conjugation > Cullin-based ubiquitylation complexes > CUL4-DDB1 E3 ubiquitin ligase complexes > substrate adaptor activities
